PpGpp biosynthesis in Thiosulfativibrio zosterae

Class: Purine metabolism. Proteins placed by automatic annotation (unreviewed entries).

Sub-pathway: ppGpp from GDP
Step 1 of 1: guanosine-3',5'-bis(diphosphate) 3'-diphosphatase (EC 3.1.7.2). Genes: THMIRHAT_01630 (A0A6F8PK34)
  guanosine 3',5'-bis(diphosphate) + H2O = GDP + diphosphate + H(+) [RHEA:14253]
